L-leucine biosynthesis in Altererythrobacter epoxidivorans

Class: Amino-acid biosynthesis. Proteins placed by automatic annotation (unreviewed entries).

Sub-pathway: L-leucine from 3-methyl-2-oxobutanoate
Step 1 of 4: 2-isopropylmalate synthase (EC 2.3.3.13). Genes: leuA (AMC99_01040, A0A0M5KYF0)
  3-methyl-2-oxobutanoate + acetyl-CoA + H2O = (2S)-2-isopropylmalate + CoA + H(+) [RHEA:21524]
Step 2 of 4: 3-isopropylmalate dehydratase (EC 4.2.1.33). Genes: leuD (AMC99_01706, A0A0M4LVS9), leuC (AMC99_01704, A0A0M4MU81)
  (2R,3S)-3-isopropylmalate = (2S)-2-isopropylmalate [RHEA:32287]
Step 3 of 4: 3-isopropylmalate dehydrogenase (EC 1.1.1.85). Genes: leuB (AMC99_01584, A0A0M3TAK3)
  (2R,3S)-3-isopropylmalate + NAD(+) = 4-methyl-2-oxopentanoate + CO2 + NADH [RHEA:32271]
Step 4 of 4: branched-chain-amino-acid transaminase (EC 2.6.1.42). Genes: AMC99_01590 (A0A0M3TAD9)
  L-isoleucine + 2-oxoglutarate = (S)-3-methyl-2-oxopentanoate + L-glutamate [RHEA:24801]
  L-leucine + 2-oxoglutarate = 4-methyl-2-oxopentanoate + L-glutamate [RHEA:18321]
  L-valine + 2-oxoglutarate = 3-methyl-2-oxobutanoate + L-glutamate [RHEA:24813]
